RNA polymerase - Roseomonas marmotae
KEGG pathway rmt03020
Organism: Roseomonas marmotae (Prokaryotes > Bacteria > Alphaproteobacteria > Roseomonas)
Genes are placed on KEGG's reference pathway by orthology. The organism may not use every step.
Only part of this genome's gene assignments is listed here.
Class: Genetic Information Processing > Transcription

## Genes
  IAI58_04885: DNA-directed RNA polymerase subunit alpha [K03040; EC 2.7.7.6]
  rpoB (IAI58_04735): DNA-directed RNA polymerase subunit beta [K03043; EC 2.7.7.6]
  rpoC (IAI58_04740): DNA-directed RNA polymerase subunit beta' [K03046; EC 2.7.7.6]
  IAI58_10730: DNA-directed RNA polymerase subunit omega [K03060; EC 2.7.7.6]
